pyrimidine deoxyribonucleotide phosphorylation

Organism: Helianthus annuus
Source: SunflowerCyc enzyme list, placed on PMN pathways by enzyme name (computationally predicted pathway/genome database)

Steps:
1. ATP + dCMP => ADP + dCDP (EC 2.7.4.25, 2.7.4.14, 2.7.4.13; RXN-7913)
   enzyme: dCMP kinase, encoded by HanXRQChr16g0521511, HanXRQChr09g0243651
2. ATP + dCDP => ADP + dCTP (EC 2.7.4.6; DCDPKIN-RXN)
   no enzyme is linked to this step in the database
3. ATP + dTMP => ADP + dTDP (EC 2.7.4.12, 2.7.4.13, 2.7.4.9; DTMPKI-RXN)
   enzyme: dTMP kinase, encoded by HanXRQChr05g0130941, HanXRQChr05g0138221, HanXRQChr05g0142761, HanXRQChr14g0450941, HanXRQChr14g0428161, HanXRQChr10g0305081
4. ATP + dTDP => ADP + dTTP (EC 2.7.4.6; DTDPKIN-RXN)
   no enzyme is linked to this step in the database

Genes (8): HanXRQChr16g0521511, HanXRQChr09g0243651, HanXRQChr05g0130941, HanXRQChr05g0138221, HanXRQChr05g0142761, HanXRQChr14g0450941, HanXRQChr14g0428161, HanXRQChr10g0305081

Identifier: PWY-7197
Pathway class: Metabolic Clusters; Pyrimidine Nucleotide Salvage
Part of: superpathway of pyrimidine deoxyribonucleoside salvage
Evidence in the reference record: experimental

Summary (from the reference record of this pathway):
General Background Deoxyribonucleotides are synthesised de novo at the diphosphate level through reduction of the 2’-hydroxyl group of the corresponding ribonucleotides (see pyrimidine deoxyribonucleotides de novo biosynthesis I). This reduction is mediated by the key enzyme ribonucleoside-diphosphate reductase. The de novo synthesis of ribonucleotides is very expensive, and organisms have adapted to salvage potential precursors from their environment. Since nucleotides can not be imported into the cell due to the negative charge of the phosphate groups, salvage is limited to free bases and nucleosides. Salvage is very important for many types of organisms and cells. It has been shown that in quiescent or terminally differentiated mammalian cells, resting in the G0 phase, ribonucleotide reductase is not produced due to a block during transcription and the cells rely on salvage for deoxyribonucleotides for DNA repair [PMID 3044582, 1696835]. Similarly, the salvage pathway is the sole provider of deoxyribonucleotides to be used in DNA repair or mitochondrial DNA replication in G1 cells. Studies with the plant Arabidopsis thaliana showed that uracil salvage is necessary for early development [PMID 19563437] and that uridine salvage plays a crucial role in photoassimilate allocation and partioning [PMID 21828290]. The deoxyribonucleosides enter through the cell membrane by facilitated diffusion via a low affinity, high capacity, non-concentrative nucleoside carrier protein with a wide specificity, possessed by almost all animal cells [PMID 3048401]. The next step in the salvage pathway is the phosphorylation of the nucleosides to monophosphates. Once phosphorylation occurs, the nucleotides are trapped intracellularly due to their negative charge. About This Pathway As shown in the pathway pyrimidine deoxyribonucleosides salvage, the deoxyribonucleosides are imported into the cell and phosphorylated by deoxyribonucleoside kinases at the 5' position. The monophosphates are then phosphorylated further to form the triphosphates that are required for DNA synthesis, as described in this pathway. dTMP is phosphorylated to the diphosphate form by a specific dTMP kinase (EC 2.7.4.9), while dCMP is phosphorylated in eukaryotes by the bifunctional UMP/CMP kinase (EC 2.7.4.14) and in prokaryotes by a dedicated (d)CMP kinase (EC 2.7.4.25). Both diphosphates, dUDP and dCDP, are phosphorylated to the triphosphate forms by the broad-substrate range nucleoside-diphosphate kinase (EC 2.7.4.6).
